A KEGG organism pathway
Organism: Abyssalbus ytuae (Prokaryotes > Bacteria > Bacteroidota > Abyssalbus)
Derived from the reference map by orthology, which does not show that the pathway is active here.

## Genes
  rpoB (MQE35_14180): DNA-directed RNA polymerase subunit beta [K03043; EC 2.7.7.6]
  rpoC (MQE35_14185): DNA-directed RNA polymerase subunit beta' [K03046; EC 2.7.7.6]
  MQE35_11760: DNA-directed RNA polymerase subunit alpha [K03040; EC 2.7.7.6]

This pathway is RNA polymerase - Abyssalbus ytuae.
KEGG pathway fbm03020
Class: Genetic Information Processing > Transcription
